# Redox homeostasis > thiol-based redox regulation > thioredoxin activities > Z-type thioredoxin

Organism: Schrenkiella parvula
Source: MapMan bin assignment (PLAZA 5.0)

Genes assigned to this bin (1):
- Sp3g05700

Identifier: 10.4.3.7
Parent bin: Redox homeostasis > thiol-based redox regulation > thioredoxin activities
